Organism: Coffea canephora. Proteins placed by automatic annotation (unreviewed entries).

Member: tetrahydrofolate synthase (EC 6.3.2.17). Genes: GSCOC_T00029956001 (A0A068TV72)
  (6S)-5,6,7,8-tetrahydrofolyl-(gamma-L-Glu)(n) + L-glutamate + ATP = (6S)-5,6,7,8-tetrahydrofolyl-(gamma-L-Glu)(n+1) + ADP + phosphate + H(+) [RHEA:10580]

Pathway: tetrahydrofolylpolyglutamate biosynthesis (cofactor biosynthesis) in Coffea canephora.
